EMBL GEMs Microlunatus soli DSM 21800: Central Metabolism
Organism: Microlunatus soli DSM 21800
3 reactions and 7 genes.
The model file names no subsystems; reactions are grouped by the subsystem or pathway that their identifiers have in BiGG, VMH, KEGG or MetaCyc, so a group may be only a fragment of its pathway.

1. Isobutyryl-CoA mutase (IBTMr), EC 5.4.99.13
   Butanoyl-CoA <-> Isobutyryl-CoA  (cytosol)
   Genes: WP_091527081.1 and WP_091527101.1

2. Inositol 2-dehydrogenase (INS2D), EC 1.1.1.18
   Myo-Inositol + NAD+ -> H+ + NADH + 2-Inosose  (cytosol)
   Genes: WP_091526735.1 or WP_091526760.1 or WP_091532832.1

3. 3-oxoacid CoA-transferase (Succinyl-CoA: acetoacetate) (OCOAT1), EC 2.8.3.5
   Acetoacetate + Succinyl-CoA -> Acetoacetyl-CoA + Succinate  (cytosol)
   Genes: WP_091524475.1 and WP_091524478.1

Genes: WP_091527081.1, WP_091527101.1, WP_091526735.1, WP_091526760.1, WP_091532832.1, WP_091524475.1, WP_091524478.1